L-serine biosynthesis in Pseudotabrizicola algicola

Class: Amino-acid biosynthesis. Proteins placed by automatic annotation (unreviewed entries).

Sub-pathway: L-serine from 3-phospho-D-glycerate
Step 1 of 3: phosphoglycerate dehydrogenase (EC 1.1.1.95). Genes: G3572_08010 (A0A6B3RQ59)
  (2R)-3-phosphoglycerate + NAD(+) = 3-phosphooxypyruvate + NADH + H(+) [RHEA:12641]
Step 2 of 3: phosphoserine transaminase (EC 2.6.1.52). Genes: G3572_08015 (A0A6B3RLK2)
  O-phospho-L-serine + 2-oxoglutarate = 3-phosphooxypyruvate + L-glutamate [RHEA:14329]
Step 3 of 3: phosphoserine phosphatase (EC 3.1.3.3). Genes: serB (G3572_08020, A0A6B3RJE1)
  O-phospho-L-serine + H2O = L-serine + phosphate [RHEA:21208]
  O-phospho-D-serine + H2O = D-serine + phosphate [RHEA:24873]
